Organism: Raoultella ornithinolytica B6, genome GCF_000367425.1 (Gammaproteobacteria); 6 of 6 orthologous groups of one pathway present.

- GdhA, Glutamate dehydrogenase (COG0334; EC 1.4.1.2;EC 1.4.1.4): RORB6_RS07425 (WP_004861355.1, 424 aa), RORB6_RS08580 (WP_004860851.1, 447 aa)
- GlnA, Glutamine synthetase (COG0174; EC 6.3.1.2): RORB6_RS09510 (WP_004860385.1, 472 aa), RORB6_RS18560 (WP_004127100.1, 469 aa)
- GltB1, Glutamate synthase domain 1 (COG0067; EC 1.4.1.13): RORB6_RS21450 (WP_004868192.1, 1486 aa)
- GltB2, Glutamate synthase domain 2 (COG0069; EC 1.4.1.13): RORB6_RS21450 (WP_004868192.1, 1486 aa)
- GltB3, Glutamate synthase domain 3 (COG0070; EC 1.4.1.13): RORB6_RS21450 (WP_004868192.1, 1486 aa)
- GltD, NADPH-dependent glutamate synthase small chain (COG0493; EC 1.4.1.13): RORB6_RS00565 (WP_015583731.1, 660 aa), RORB6_RS04790 (WP_015584175.1, 646 aa), RORB6_RS04805 (WP_015584177.1, 1034 aa), RORB6_RS21445 (WP_015585651.1, 472 aa), RORB6_RS21955 (WP_004867906.1, 673 aa)

Pathway or system: Glutamine biosynthesis.
